Methane metabolism in Phytobacter ursingii
Subsystem of KBase model GCF_001022135.1, a genome-scale metabolic model of Phytobacter ursingii. It holds 3 reactions and 7 genes.
The model file names no subsystems; reactions are grouped by the subsystem or pathway that their identifiers have in BiGG, VMH, KEGG or MetaCyc, so a group may be only a fragment of its pathway.

1. ATP:D-fructose-6-phosphate 1-phosphotransferase, EC 2.7.1.11
   ATP + D-fructose-6-phosphate <=> ADP + H+ + D-fructose-1,6-bisphosphate  (cytosol)
   Genes: AB182_RS10225 or (AB182_RS24630 and AB182_RS24815)

2. D-Fructose-1,6-bisphosphate 1-phosphohydrolase, EC 3.1.3.11
   H2O + D-fructose-1,6-bisphosphate => Phosphate + D-fructose-6-phosphate  (cytosol)
   Genes: AB182_RS24580 or AB182_RS22530

3. D-fructose-1,6-bisphosphate D-glyceraldehyde-3-phosphate-lyase (glycerone-phosphate-forming), EC 4.1.2.13
   D-fructose-1,6-bisphosphate <=> Glycerone-phosphate + Glyceraldehyde3-phosphate  (cytosol)
   Genes: AB182_RS03725 or AB182_RS07695